MapMan bin: Vesicle trafficking > endocytic trafficking > Retromer-mediated protein recycling > Retromer complex > component VPS26
Species: Allium sativum
Database: MapMan bin assignment (PLAZA 5.0)
Identifier: 22.4.2.1.3
Parent bin: Vesicle trafficking > endocytic trafficking > Retromer-mediated protein recycling > Retromer complex

Genes assigned to this bin (1):
- Asa5G00140
